A KEGG organism pathway
Organism: Daphnia carinata (Eukaryotes > Animals > other Arthropods > Crustaceans)
Projected from a reference pathway through KEGG orthologs, so not all of it need apply to this organism.
Only part of this genome's gene assignments is listed here.

Reaction sequence 1 (genes listed for only part of it):
(1) Glycerone phosphate <=> D-Glyceraldehyde 3-phosphate. D-Glyceraldehyde 3-phosphate <=> Glycerone phosphate (R01015, EC 5.3.1.1). Catalysed by triosephosphate isomerase (TIM): Tpi (130691932).
(2) D-Glyceraldehyde 3-phosphate <=> 3-Phospho-D-glyceroyl phosphate. D-Glyceraldehyde 3-phosphate + Orthophosphate + NAD+ <=> 3-Phospho-D-glyceroyl phosphate + NADH + H+ (R01061, EC 1.2.1.12). Catalysed by glyceraldehyde 3-phosphate dehydrogenase (phosphorylating): 130687649.
(3) 3-Phospho-D-glyceroyl phosphate <=> 3-Phospho-D-glycerate. Reaction R01512.
(4) 3-Phospho-D-glycerate <=> 2-Phospho-D-glycerate. 2-Phospho-D-glycerate <=> 3-Phospho-D-glycerate (R01518, EC 5.4.2.11). Catalysed by 2,3-bisphosphoglycerate-dependent phosphoglycerate mutase: 130704466.
(5) 2-Phospho-D-glycerate <=> Phosphoenolpyruvate. Reaction R00658.
(6) Phosphoenolpyruvate => Pyruvate. ATP + Pyruvate <=> ADP + Phosphoenolpyruvate (R00200, EC 2.7.1.40). Catalysed by pyruvate kinase: 130692149.

Further reactions:
- D-Fructose 1,6-bisphosphate <=> Glycerone phosphate + D-Glyceraldehyde 3-phosphate (R01068, EC 4.1.2.13). Catalysed by fructose-bisphosphate aldolase, class I: Ald1 (130696939).
- Enzyme N6-(dihydrolipoyl)lysine <=> Enzyme N6-(lipoyl)lysine. Enzyme N6-(dihydrolipoyl)lysine + NAD+ <=> Enzyme N6-(lipoyl)lysine + NADH + H+ (R07618, EC 1.8.1.4). Catalysed by dihydrolipoyl dehydrogenase: 130694912.
- alpha-D-Glucose 6-phosphate => alpha-D-Glucose. alpha-D-Glucose 6-phosphate + H2O <=> alpha-D-Glucose + Orthophosphate (R01788, EC 3.1.3.9). Catalysed by glucose-6-phosphatase: 130690319.
- Acetaldehyde <=> Acetate. Acetaldehyde + NAD+ + H2O <=> Acetate + NADH + H+ (R00710, EC 1.2.1.3). Catalysed by aldehyde dehydrogenase family 9 member A1: 130703588.
- D-Glucose 1-phosphate <=> alpha-D-Glucose 6-phosphate (R00959, EC 5.4.2.2). Catalysed by phosphoglucomutase: Pgm1 (130694988).

Name of this pathway: Glycolysis / Gluconeogenesis - Daphnia carinata
KEGG pathway dcar00010
Class: Metabolism > Carbohydrate metabolism

Glycolysis is the process of converting glucose into pyruvate and generating small amounts of ATP (energy) and NADH (reducing power). It is a central pathway that produces important precursor metabolites: six-carbon compounds of glucose-6P and fructose-6P and three-carbon compounds of glycerone-P, glyceraldehyde-3P, glycerate-3P, phosphoenolpyruvate, and pyruvate. Acetyl-CoA, another important precursor metabolite, is produced by oxidative decarboxylation of pyruvate. When the enzyme genes of this pathway are examined in completely sequenced genomes, the reaction steps of three-carbon compounds from glycerone-P to pyruvate form a conserved core module, which is found in almost all organisms and which sometimes contains operon structures in bacterial genomes. Gluconeogenesis is a synthesis pathway of glucose from noncarbohydrate precursors. It is essentially a reversal of glycolysis with minor variations of alternative paths.
